Organism: Chryseobacterium defluvii. Proteins placed by automatic annotation (unreviewed entries).

Sub-pathway: CTP from cytidine
Step 1 of 3: uridine/cytidine kinase (EC 2.7.1.48). Genes: BCF58_1304 (A0A495SP63)
  uridine + ATP = UMP + ADP + H(+) [RHEA:16825]
  cytidine + ATP = CMP + ADP + H(+) [RHEA:24674]
Step 1 of 3: uridine/cytidine kinase (EC 2.7.1.48). Genes: HNP38_000889 (A0A840KC82)
  cytidine + ATP = CMP + ADP + H(+) [RHEA:24674]
  uridine + ATP = UMP + ADP + H(+) [RHEA:16825]

Pathway: CTP biosynthesis via salvage pathway (pyrimidine metabolism) in Chryseobacterium defluvii.
